Target: Dnajc14
Organism: Mus musculus (translated from human by orthology)
Identifier: Q921R4
Protein name: DnaJ homolog subfamily C member 14

Regulation collected from pathway and interaction resources:
1. E2f4 (Transcription factor E2F4) regulates transcription of Dnajc14 [HTRIdb; PMID 17531812]
2. Binding partners, no direction known: Drd1 [HINT, HPRD, Lit-BM-17; PMID 11331877, 14993367]